Fatty Acid Degradation in Isosphaera pallida ATCC 43644
Subsystem of EMBL GEMs Isosphaera pallida ATCC 43644, a genome-scale metabolic model of Isosphaera pallida ATCC 43644. It holds 3 reactions and 3 genes.
The model file names no subsystems; reactions are grouped by the subsystem or pathway that their identifiers have in BiGG, VMH, KEGG or MetaCyc, so a group may be only a fragment of its pathway.

1. Acyl-CoA dehydrogenase (butanoyl-CoA), EC 1.3.99.2
   Crotonoyl-CoA + H+ + NADH -> Butanoyl-CoA + NAD+  (cytosol)
   Genes: WP_013564322.1 or WP_013566551.1

2. Acyl-CoA dehydrogenase (hexanoyl-CoA), EC 1.3.1.44
   H+ + Trans-Hex-2-enoyl-CoA + NADH -> Hexanoyl-CoA (n-C6:0CoA) + NAD+  (cytosol)
   Genes: WP_013564322.1

3. Fatty acid  CoA ligase  tetradecanoate
   ATP + CoA + Tetradecanoate (n-C14:0) -> AMP + Diphosphate + Tetradecanoyl-CoA (n-C14:0CoA)  (cytosol)
   Genes: WP_081458927.1

Genes: WP_013564322.1, WP_013566551.1, WP_081458927.1